Organism: Bradyrhizobium uaiense. Proteins placed by automatic annotation (unreviewed entries).

Member: thymidylate synthase (EC 2.1.1.45). Genes: thyA (FNJ47_18835, A0A6P1BHH1)
  dUMP + (6R)-5,10-methylene-5,6,7,8-tetrahydrofolate = 7,8-dihydrofolate + dTMP [RHEA:12104]
Member: thymidylate synthase (FAD) (EC 2.1.1.148). Genes: thyX (FNJ47_05175, A0A6P1B9V8)
  dUMP + (6R)-5,10-methylene-5,6,7,8-tetrahydrofolate + NADPH + H(+) = dTMP + (6S)-5,6,7,8-tetrahydrofolate + NADP(+) [RHEA:29043]

Pathway: dTTP biosynthesis (pyrimidine metabolism) in Bradyrhizobium uaiense.
